Coenzyme A biosynthesis in Candidatus Regiella insecticola 5.15

Class: Cofactor biosynthesis. Proteins placed by automatic annotation (unreviewed entries).

Sub-pathway: CoA from (R)-pantothenate
Step 1 of 5: pantothenate kinase (EC 2.7.1.33). Genes: Rin_00017080 (G2H0X4)
  (R)-pantothenate + ATP = (R)-4'-phosphopantothenate + ADP + H(+) [RHEA:16373]
Step 3 of 5: phosphopantothenoylcysteine decarboxylase (EC 4.1.1.36); phosphopantothenate--cysteine ligase (CTP) (EC 6.3.2.5). Genes: coaBC (Rin_00012560, G2GZN2)
  N-[(R)-4-phosphopantothenoyl]-L-cysteine + H(+) = (R)-4'-phosphopantetheine + CO2 [RHEA:16793]
  (R)-4'-phosphopantothenate + L-cysteine + CTP = N-[(R)-4-phosphopantothenoyl]-L-cysteine + CMP + diphosphate + H(+) [RHEA:19397]
Step 4 of 5: pantetheine-phosphate adenylyltransferase (EC 2.7.7.3). Genes: coaD (Rin_00013760, G2GZZ6)
  (R)-4'-phosphopantetheine + ATP + H(+) = 3'-dephospho-CoA + diphosphate [RHEA:19801]
